Glycerol degradation via glycerol kinase pathway in Phoenicopterus ruber ruber

Class: Polyol metabolism. Proteins placed by automatic annotation (unreviewed entries).

Other members. Genes: N337_01703 (A0A091UBT6), N337_10746 (A0A091VH81)
